Protein sumoylation in Babjeviella inositovora NRRL Y-12698

Class: Protein modification. Proteins placed by automatic annotation (unreviewed entries).

Other members. Genes: BABINDRAFT_163345 (A0A1E3QIS9), BABINDRAFT_170401 (A0A1E3QVV6), BABINDRAFT_11908 (A0A1E3QXR7)
